Thiamine diphosphate biosynthesis in Glycomyces albidus

Class: Cofactor biosynthesis. Proteins placed by automatic annotation (unreviewed entries).

Sub-pathway: 4-amino-2-methyl-5-diphosphomethylpyrimidine from 5-amino-1-(5-phospho-D-ribosyl)imidazole
Step 2 of 3: hydroxymethylpyrimidine kinase (EC 2.7.1.49); phosphooxymethylpyrimidine kinase (EC 2.7.4.7). Genes: thiD (GFD30_05170, A0A6L5G5Q8)
  4-amino-5-hydroxymethyl-2-methylpyrimidine + ATP = 4-amino-2-methyl-5-(phosphooxymethyl)pyrimidine + ADP + H(+) [RHEA:23096]
  4-amino-2-methyl-5-(phosphooxymethyl)pyrimidine + ATP = 4-amino-2-methyl-5-(diphosphooxymethyl)pyrimidine + ADP [RHEA:19893]

Sub-pathway: thiamine phosphate from 4-amino-2-methyl-5-diphosphomethylpyrimidine and 4-methyl-5-(2-phosphoethyl)-thiazole
Step 1 of 1: thiamine phosphate synthase (EC 2.5.1.3). Genes: thiE (GFD30_05190, A0A6L5G5Q0)
  2-(2-carboxy-4-methylthiazol-5-yl)ethyl phosphate + 4-amino-2-methyl-5-(diphosphooxymethyl)pyrimidine + 2 H(+) = thiamine phosphate + CO2 + diphosphate [RHEA:47848]
  4-methyl-5-(2-phosphooxyethyl)-thiazole + 4-amino-2-methyl-5-(diphosphooxymethyl)pyrimidine + H(+) = thiamine phosphate + diphosphate [RHEA:22328]
  2-[(2R,5Z)-2-carboxy-4-methylthiazol-5(2H)-ylidene]ethyl phosphate + 4-amino-2-methyl-5-(diphosphooxymethyl)pyrimidine + 2 H(+) = thiamine phosphate + CO2 + diphosphate [RHEA:47844]

Sub-pathway: thiamine diphosphate from thiamine phosphate
Step 1 of 1: thiamine-phosphate kinase (EC 2.7.4.16). Genes: thiL (GFD30_04845, A0A6L5G5I9)
  thiamine phosphate + ATP = thiamine diphosphate + ADP [RHEA:15913]

Not placed at a step:
Member: glycine oxidase (EC 1.4.3.19). Genes: thiO (GFD30_05185, A0A6L5G5Q9)
  glycine + O2 + H2O = glyoxylate + H2O2 + NH4(+) [RHEA:11532]
Member: phosphomethylpyrimidine synthase (EC 4.1.99.17). Genes: thiC (GFD30_05165, A0A6L5G5Q2)
  5-amino-1-(5-phospho-beta-D-ribosyl)imidazole + S-adenosyl-L-methionine = 4-amino-2-methyl-5-(phosphooxymethyl)pyrimidine + CO + 5'-deoxyadenosine + formate + L-methionine + 3 H(+) [RHEA:24840]
Member: thiazole synthase (EC 2.8.1.10). Genes: thiG (GFD30_05175, A0A6L5G5R1)
  [ThiS sulfur-carrier protein]-C-terminal-Gly-aminoethanethioate + 2-iminoacetate + 1-deoxy-D-xylulose 5-phosphate = [ThiS sulfur-carrier protein]-C-terminal Gly-Gly + 2-[(2R,5Z)-2-carboxy-4-methylthiazol-5(2H)-ylidene]ethyl phosphate + 2 H2O + H(+) [RHEA:26297]
